Lysine metabolism in Pseudogulbenkiania subflava DSM 22618
Subsystem of EMBL GEMs Pseudogulbenkiania subflava DSM 22618, a genome-scale metabolic model of Pseudogulbenkiania subflava DSM 22618. It holds 17 reactions and 8 genes.
The model file names no subsystems; reactions are grouped by the subsystem or pathway that their identifiers have in BiGG, VMH, KEGG or MetaCyc, so a group may be only a fragment of its pathway.

1. Lysine oxygenase (LYSMO), EC 1.13.12.2
   L-Lysine + O2 -> CO2 + H+ + H2O + 5-Aminopentanamide  (cytosol)

2. APENTAMAH, EC 3.5.1.30
   H2O + 5-Aminopentanamide -> 5-Aminopentanoate + Ammonia  (cytosol)

3. 5-aminopentanoate:2-oxoglutarate aminotransferase (APTNAT), EC 2.6.1.48
   2-Oxoglutarate + 5-Aminopentanoate <-> L-Glutamate + 5-Oxopentanoate  (cytosol)

4. 2 aminoadipate transaminase (AATA), EC 2.6.1.39
   L-Glutamate + 2 Oxoadipate <-> 2-Oxoglutarate + L 2 Aminoadipate  (cytosol)

5. D Lysine2 oxoglutarate aminotransferase (DLYSOXGAT)
   2-Oxoglutarate + D-Lysine <-> D-Glutamate + 6-Amino-2-oxohexanoate  (cytosol)
   Genes: WP_085275919.1

6. PPD2CSPp spontaneous cyclization reaction (AOXHEXCYCL)
   6-Amino-2-oxohexanoate <-> H2O + Delta1-Piperideine-2-carboxylate  (cytosol)

7. L PipecolateNADP 2 oxidoreductase (1PPDCRc), EC 1.5.1.21
   H+ + NADPH + Delta1-Piperideine-2-carboxylate -> NADP+ + L-Pipecolate  (cytosol)

8. L Pipecolateoxygen 1 6 oxidoreductase (LPCOXc), EC 1.5.3.7
   O2 + L-Pipecolate -> H+ + Hydrogen peroxide + 2,3,4,5-Tetrahydropyridine-2-carboxylate  (cytosol)

9. AAPSAS (AADSACYCL), EC 1.2.1.31, 1.4.1.18
   H+ + H2O + 2,3,4,5-Tetrahydropyridine-2-carboxylate <-> L 2 Aminoadipate 6 semialdehyde  (cytosol)

10. L-aminoadipate-semialdehyde dehydrogenase (NADH) (AASAD3), EC 1.2.1.31
   H2O + NAD+ + L 2 Aminoadipate 6 semialdehyde -> 2 H+ + NADH + L 2 Aminoadipate  (cytosol)

11. D Lysinepyruvate aminotransferase (DLYSPYRAT)
   Pyruvate + D-Lysine <-> D-Alanine + 6-Amino-2-oxohexanoate  (cytosol)
   Genes: WP_085275919.1

12. Glutarate-semialdehyde:NAD+ oxidoreductase (OXPTNDH), EC 1.2.1.20
   H2O + NAD+ + 5-Oxopentanoate -> 2 H+ + NADH + Glutarate  (cytosol)
   Genes: WP_008952804.1 or WP_085275054.1 or WP_085277189.1

13. Glutaryl-CoA synthetase (GLCOAS), EC 6.2.1.6
   ATP + CoA + Glutarate -> ADP + Phosphate + Glutaryl-CoA  (cytosol)
   Genes: WP_085275876.1

14. Glutaryl-CoA dehydrogenase (citosol) (GLUTCOADHc), EC 1.3.99.7
   FAD + H+ + Glutaryl-CoA -> Crotonoyl-CoA + CO2 + FADH2  (cytosol)
   Genes: WP_085277179.1

15. Lysine racemase (LYSRC), EC 5.1.1.9
   L-Lysine <-> D-Lysine  (cytosol)

16. 2 Oxoadipatelipoamde 2 oxidoreductase decarboxylating and acceptor succinylating (OXOADLR), EC 1.2.4.2
   H+ + 2 Oxoadipate + Lipoamide -> CO2 + S-Glutaryldihydrolipoamide  (cytosol)
   Genes: WP_085275879.1

17. Glutaryl CoAdihydrolipoamide S succinyltransferase (GLCOASYNT), EC 2.3.1.61
   CoA + S-Glutaryldihydrolipoamide -> Dihydrolipoamide + Glutaryl-CoA  (cytosol)
   Genes: WP_085275880.1

Genes: WP_085275919.1, WP_085275876.1, WP_085275880.1, WP_085277179.1, WP_085275879.1, WP_008952804.1, WP_085275054.1, WP_085277189.1